# Protein homeostasis > ubiquitin-proteasome system > ubiquitin-fold protein conjugation > ubiquitin conjugation (ubiquitylation) > ubiquitin-ligase E3 activities > U-Box E3 ligase activities > bifunctional co-chaperone and E3 ubiquitin ligase (CHIP)

Organism: Panicum hallii
Source: MapMan bin assignment (PLAZA 5.0)

Genes assigned to this bin (2):
- Pahal.3G085100
- Pahal.6G011500

Identifier: 19.2.2.1.4.2.3
Parent bin: Protein homeostasis > ubiquitin-proteasome system > ubiquitin-fold protein conjugation > ubiquitin conjugation (ubiquitylation) > ubiquitin-ligase E3 activities > U-Box E3 ligase activities
